AMP biosynthesis via salvage pathway in Secundilactobacillus similis DSM 23365 = JCM 2765

Class: Purine metabolism. Proteins placed by automatic annotation (unreviewed entries).

Sub-pathway: AMP from ADP
Step 1 of 1: adenylate kinase (EC 2.7.4.3). Genes: adk (FD14_GL000612, A0A0R2F623)
  AMP + ATP = 2 ADP [RHEA:12973]

Sub-pathway: AMP from adenine
Step 1 of 1: adenine phosphoribosyltransferase (EC 2.4.2.7). Genes: apt (FD14_GL003019, A0A0R2FCH9)
  AMP + diphosphate = 5-phospho-alpha-D-ribose 1-diphosphate + adenine [RHEA:16609]
